MapMan bin: Cell division > cytokinesis > endoplasmic reticulum (ER) reorganisation > ER tubulae formation factor (RHD3/RL)
Species: Cucumis sativus
Database: MapMan bin assignment (MapMan store resource 536)
Identifier: 13.4.5.2
Parent bin: Cell division > cytokinesis > endoplasmic reticulum (ER) reorganisation

Genes assigned to this bin (3):
- csav3_1g046660
- csav3_6g018500
- csav3_7g034810
